Glutamate metabolism in Komagataeibacter hansenii ATCC 23769
Subsystem of EMBL GEMs Komagataeibacter hansenii ATCC 23769, a genome-scale metabolic model of Komagataeibacter hansenii ATCC 23769. It holds 3 reactions and 5 genes.
The model file names no subsystems; reactions are grouped by the subsystem or pathway that their identifiers have in BiGG, VMH, KEGG or MetaCyc, so a group may be only a fragment of its pathway.

1. Glutamine synthetase, EC 6.3.1.2
   ATP + L-Glutamate + Ammonium → ADP + L-Glutamine + H+ + Phosphate  (cytosol)
   Genes: glnA

2. Glutaminase, EC 6.3.5.5
   L-Glutamine + H2O → L-Glutamate + Ammonium  (cytosol)
   Genes: WP_003621287.1 or WP_048859282.1

3. Glutamate synthase (NADPH), EC 1.4.1.13
   2-Oxoglutarate + L-Glutamine + H+ + NADPH → 2 L-Glutamate + NADP+  (cytosol)
   Genes: IFJ82_RS12385 and WP_040510481.1

Genes: glnA, WP_003621287.1, WP_048859282.1, IFJ82_RS12385, WP_040510481.1